EMBL GEMs Desulfatiglans anilini DSM 4660: Citric Acid Cycle
Organism: Desulfatiglans anilini DSM 4660
6 reactions and 11 genes.
The model file names no subsystems; reactions are grouped by the subsystem or pathway that their identifiers have in BiGG, VMH, KEGG or MetaCyc, so a group may be only a fragment of its pathway.

1. Fumarase (FUM), EC 4.2.1.2
   Fumarate + H2O ⇌ L-Malate  (cytosol)
   Genes: WP_028319820.1 and WP_028319821.1

2. Malate dehydrogenase (MDH), EC 1.1.1.37
   L-Malate + Nicotinamide adenine dinucleotide ⇌ H+ + Nicotinamide adenine dinucleotide - reduced + Oxaloacetate  (cytosol)
   Genes: WP_028320126.1 or WP_028322851.1 or WP_028323022.1

3. Citrate synthase (CS), EC 2.3.3.3
   Acetyl-CoA + H2O + Oxaloacetate → Citrate + Coenzyme A + H+  (cytosol)
   Genes: WP_028319996.1

4. Aconitase (ACONT), EC 4.2.1.3
   Citrate ⇌ Isocitrate  (cytosol)
   Genes: WP_028321227.1

5. Isocitrate dehydrogenase (NADP) (ICDHyr), EC 1.1.1.42
   Isocitrate + Nicotinamide adenine dinucleotide phosphate ⇌ 2-Oxoglutarate + CO2 + Nicotinamide adenine dinucleotide phosphate - reduced  (cytosol)
   Genes: WP_084517751.1

6. Succinyl-CoA synthetase (ADP-forming) (SUCOAS), EC 6.2.1.5
   ATP + Coenzyme A + Succinate ⇌ ADP + Phosphate + Succinyl-CoA  (cytosol)
   Genes: (WP_028321480.1 and WP_028322458.1) or (WP_028321932.1 and WP_028322458.1)

Genes: WP_028321227.1, WP_028319996.1, WP_028319820.1, WP_028319821.1, WP_084517751.1, WP_028320126.1, WP_028322851.1, WP_028323022.1, WP_028321480.1, WP_028322458.1, WP_028321932.1